Lipoprotein biosynthesis (diacylglyceryl transfer) in Secundilactobacillus folii

Class: Protein modification. Proteins placed by automatic annotation (unreviewed entries).

Member: phosphatidylglycerol--prolipoprotein diacylglyceryl transferase (EC 2.5.1.145). Genes: lgt (GM612_07165, A0A7X2XVG7)
  L-cysteinyl-[prolipoprotein] + a 1,2-diacyl-sn-glycero-3-phospho-(1'-sn-glycerol) = an S-1,2-diacyl-sn-glyceryl-L-cysteinyl-[prolipoprotein] + sn-glycerol 1-phosphate + H(+) [RHEA:56712]
